Minicystis-rosea (paromita98/RECONSTRUCTION-OF-GENOME-SCALE-METABOLIC-MODEL): brassinolide biosynthesis I
Organism: Minicystis rosea
26 reactions.

- NAD + DHA <-> H+ + NADH + Androstenedione in the cytosol. 3beta-Hydroxyandrost-5-en-17-one:NAD+ 3-oxidoreductase/delta5-delta-4 isomerase (EC 1.1.1.145), no gene assigned. KEGG R01837; MetaNetX MNXR107198.
- NADP + DHA <-> H+ + NADPH + Androstenedione in the cytosol. 3beta-Hydroxyandrost-5-en-17-one:NADP+ 3-oxidoreductase (EC 1.1.1.145), no gene assigned.
- NAD + Pregnenolone <-> H+ + NADH + Progesterone in the cytosol. Pregnenolone:NAD+ 3-oxidoreductase (EC 1.1.1.145), no gene assigned. KEGG R02216; MetaNetX MNXR107382.
- H+ + NADPH + Progesterone -> NADP + 5alpha-Pregnane-3,20-dione in the cytosol. 5alpha-pregnane-3,20-dione:NADP+ 5-oxidoreductase (EC 1.3.1.22, 1.3.1.4, 1.3.1.30), no gene assigned. KEGG R02208; MetaNetX MNXR107374.
- NADP + Pregnenolone <-> H+ + NADPH + Progesterone in the cytosol. Pregnenolone:NADP+ 3-oxidoreductase (EC 1.1.1.145), no gene assigned.
- H+ + NADH + Testosterone <-> NAD + Androstenediol in the cytosol. Testosterone delta5-delat4-isomerase (EC 1.1.1.145), no gene assigned. KEGG R02499; MetaNetX MNXR107545.
- H+ + NADPH + Testosterone <-> NADP + Androstenediol in the cytosol. Testosterone delta5-delat4-isomerase (EC 1.1.1.145), no gene assigned.
- H+ + NADPH + Cholestenone -> NADP + 5alpha-Cholestan-3-one in the cytosol. 5alpha-cholestan-3-one:NADP+ delta4-oxidoreductase (EC 1.3.1.22, 1.3.1.4, 1.3.1.30), no gene assigned. KEGG R02610; MetaNetX MNXR107614.
- 3-Oxo-delta5-steroid <-> 3-Oxo-delta4-steroid in the cytosol. 3-Oxo-delta5-steroid delta5-delat4-isomerase (EC 5.3.3.1), no gene assigned. KEGG R02644; MetaNetX MNXR107639.
- H+ + NADH + Cortisol <-> NAD + 11beta,17alpha,21-Trihydroxypregnenolone in the cytosol. Cortisol delta5-delat4-isomerase (EC 1.1.1.145), no gene assigned. KEGG R02840; MetaNetX MNXR107768.
- H+ + NADPH + Cortisol <-> NADP + 11beta,17alpha,21-Trihydroxypregnenolone in the cytosol. Cortisol delta5-delat4-isomerase (EC 1.1.1.145), no gene assigned.
- H+ + NADPH + Cortisone -> NADP + 4,5alpha-Dihydrocortisone in the cytosol. 4,5alpha-dihydrocortisone:NADP+ delta4-oxidoreductase (EC 1.3.1.22, 1.3.1.4, 1.3.1.30), no gene assigned. KEGG R02892; MetaNetX MNXR107805.
- NAD + 17alpha-Hydroxypregnenolone <-> H+ + NADH + 17alpha-Hydroxyprogesterone in the cytosol. 17alpha-Hydroxypregnenolone:NAD+ 3-oxidoreductase (EC 1.1.1.145), no gene assigned. KEGG R03327; MetaNetX MNXR108096.
- NADP + 17alpha-Hydroxypregnenolone <-> H+ + NADPH + 17alpha-Hydroxyprogesterone in the cytosol. 17alpha-Hydroxypregnenolone:NADP+ 3-oxidoreductase (EC 1.1.1.145), no gene assigned.
- NAD + 21-Hydroxypregnenolone <-> H+ + NADH + DOC in the cytosol. 21-Hydroxypregnenolone:NAD+ 3-oxidoreductase (EC 1.1.1.145), no gene assigned. KEGG R04163; MetaNetX MNXR108701.
- NADP + 21-Hydroxypregnenolone <-> H+ + NADPH + DOC in the cytosol. 21-Hydroxypregnenolone:NADP+ 3-oxidoreductase (EC 1.1.1.145), no gene assigned.
- H+ + NADPH + DOC -> NADP + Allopregnane-21-ol-3,20-dione in the cytosol. 5alpha-Dihydrodeoxycorticosterone:NADP+ 5-oxidoreductase (EC 1.3.1.22, 1.3.1.4, 1.3.1.30), no gene assigned. KEGG R08954; MetaNetX MNXR112444.
- H+ + NADH + 4-Androsten-16alpha-ol-3,17-dione <-> NAD + 16alpha-Hydroxydehydroepiandrosterone in the cytosol. 16alpha-Hydroxyandrost-4-ene-3,17-dione delta5-delat4-isomerase (EC 1.1.1.145), no gene assigned. KEGG R04678; MetaNetX MNXR109040.
- H+ + NADPH + 4-Androsten-16alpha-ol-3,17-dione <-> NADP + 16alpha-Hydroxydehydroepiandrosterone in the cytosol. 16alpha-Hydroxyandrost-4-ene-3,17-dione delta5-delat4-isomerase (EC 1.1.1.145), no gene assigned.
- H+ + NADH + Cortodoxone <-> NAD + 17alpha,21-Dihydroxypregnenolone in the cytosol. 11-Deoxycortisol delta5-delat4-isomerase (EC 1.1.1.145), no gene assigned. KEGG R04849; MetaNetX MNXR109163.
- H+ + NADPH + Cortodoxone <-> NADP + 17alpha,21-Dihydroxypregnenolone in the cytosol. 11-Deoxycortisol delta5-delat4-isomerase (EC 1.1.1.145), no gene assigned.
- Campesterol <-> Campest-4-en-3beta-ol in the cytosol. Delta5-3-ketosteroid isomerase (EC 5.3.3.1), no gene assigned. MetaNetX MNXR111066.
- NAD + Isolithocholate <-> H+ + NADH + 3-Oxo-5beta-cholanate in the cytosol. 3beta-hydroxycholanate 3-dehydrogenase (NAD+) forming isoLCA (EC 1.1.1.391), no gene assigned.
- NADP + Isolithocholate <-> H+ + NADPH + 3-Oxo-5beta-cholanate in the cytosol. 3beta-hydroxycholanate 3-dehydrogenase (NADP+) forming isoLCA (EC 1.1.1.393), no gene assigned.
- NAD + 3beta,12alpha-dihydroxy-5beta-cholan-24-oate <-> H+ + NADH + (5beta,12alpha)-12-hydroxy-3-oxocholan-24-oate in the cytosol. 3beta-hydroxycholanate 3-dehydrogenase (NAD+) forming isoDCA (EC 1.1.1.391), no gene assigned.
- NADP + 3beta,12alpha-dihydroxy-5beta-cholan-24-oate <-> H+ + NADPH + (5beta,12alpha)-12-hydroxy-3-oxocholan-24-oate in the cytosol. 3beta-hydroxycholanate 3-dehydrogenase (NADP+) forming isoDCA (EC 1.1.1.393), no gene assigned.